# RNA processing > RNA surveillance > exosome complex > associated co-factor activities > SUPERKILLER (SKI) regulation complex > component SKI3

Organism: Physcomitrium patens
Source: MapMan bin assignment (PLAZA 5.0)

Genes assigned to this bin (1):
- LOC112286737 (tetratricopeptide repeat protein SKI3)

Identifier: 16.4.1.2.6.2
Parent bin: RNA processing > RNA surveillance > exosome complex > associated co-factor activities > SUPERKILLER (SKI) regulation complex
